One subsystem of 9823 (GEMsforTrophicLevels), a genome-scale metabolic model of Sus scrofa: 556 reactions and 51 genes (part 1 of 3).

- UDP-glucuronate + 1-hydroxy S-ibuprofen -> UDP + 1-hydroxy S-ibuprofen-glucuronide in the endoplasmic reticulum. glucuronidation of 1-hydroxy ibuprofen (EC 2.4.1.17), encoded by UGT1A6. PMID 9515184.
- 1-hydroxy S-ibuprofen-glucuronide [endoplasmic reticulum] <-> 1-hydroxy S-ibuprofen-glucuronide [cytosol]. 1HIBUPGLUitr, no gene assigned.
- 1-hydroxy S-ibuprofen-glucuronide [cytosol] <-> 1-hydroxy S-ibuprofen-glucuronide [extracellular]. release of 1-hydroxy S-ibuprofen-glucuronide into hepatic vein, no gene assigned. PMID 9515184.
- 1'-OH-midazolam-glucuronide [extracellular] <-> 1'-OH-midazolam-glucuronide [cytosol]. uptake of 1-OH-midazolam-glucuronide into hepatocytes, no gene assigned. PMID 17498391.
- 1'-OH-midazolam-glucuronide [endoplasmic reticulum] <-> 1'-OH-midazolam-glucuronide [cytosol]. 1HMDGLUCitr, no gene assigned.
- 2 CoA + 2 FAD + 2 H2O + 2 NAD+ + 3'-S-hydroxy-pravastatin-CoA -> 2 acetyl-CoA + 2 FADH2 + 2 H+ + 2 NADH + O2 + 3'-S-hydroxy-pravastatin-tetranor-CoA in the mitochondria. beta oxidation of 3-S-hydroxy-pravastatin-CoA to tatranor-CoA derivative in hepatocytes, mitochondria (EC 1.3.99.-, 4.2.1.17, 1.1.1.211, 2.3.1.16), encoded by HADHB or HADHA or ACADVL. PMID 1680649.
- 3'-S-hydroxy-pravastatin-tetranor-CoA [mitochondria] <-> 3'-S-hydroxy-pravastatin-tetranor-CoA [cytosol]. 3HPVSTETCOAitm, no gene assigned.
- 3'-S-hydroxy-pravastatin-tetranor-CoA [peroxisome] <-> 3'-S-hydroxy-pravastatin-tetranor-CoA [cytosol]. 3HPVSTETCOAitx, no gene assigned.
- H2O + 3'-S-hydroxy-pravastatin-tetranor-CoA -> CoA + H+ + 3'-S-hydroxy-pravastatin-tetranor in the cytosol. 3HPVSTEThc, no gene assigned.
- ATP [cytosol] + H2O [cytosol] + 3'-S-hydroxy-pravastatin-tetranor [cytosol] -> ADP [cytosol] + H+ [cytosol] + Pi [cytosol] + 3'-S-hydroxy-pravastatin-tetranor [extracellular]. efflux of 3-S-hydroxy-pravastatin-tetranor into bile, encoded by ABCG2A or ABCC2 or ABCB11. PMID 16714062, 17177112.
- 3'-S-hydroxy-pravastatin-tetranor [cytosol] <-> 3'-S-hydroxy-pravastatin-tetranor [extracellular]. exit of 3-S-hydroxy-pravastatin-tetranor into hepatic vein, no gene assigned. PMID 1680649, 11192473, 9804052, 16714062, 18563955.
- SAM + 3-hydroxy-acetaminophen -> H+ + SAH + 3-methoxy-acetaminophen in the cytosol. formation of 3-methoxy-acetaminophen in hepatocytes, no gene assigned. PMID 6705983, 3936286, 12418493.
- PAPS + SAH + 3-methoxy-acetaminophen -> PAP + SAM + sulphate-conjugate-3-methoxy-acetaminophen in the cytosol. sulphation of 3-methoxy-acetaminophen in hepatocytes, no gene assigned. PMID 1026559, 11215692.
- PAP [endoplasmic reticulum] <-> PAP [cytosol]. PAPitr, no gene assigned.
- ATP [cytosol] + H2O [cytosol] + sulphate-conjugate-3-methoxy-acetaminophen [cytosol] -> ADP [cytosol] + H+ [cytosol] + Pi [cytosol] + sulphate-conjugate-3-methoxy-acetaminophen [extracellular]. efflux of sulphate-conjugate-3-methoxy-acetaminophen into hepatic vein, no gene assigned. PMID 1026559, 11215692.
- 3-methoxy-acetaminophen [cytosol] <-> 3-methoxy-acetaminophen [endoplasmic reticulum]. 3MEACMPitr, no gene assigned.
- ATP [cytosol] + H2O [cytosol] + 3-hydroxy-acetaminophen [cytosol] -> ADP [cytosol] + H+ [cytosol] + Pi [cytosol] + 3-hydroxy-acetaminophen [extracellular]. efflux of 3-OH-acetaminophen into hepatic vein, no gene assigned. PMID 1026559, 11215692.
- H+ + NADPH + O2 + 3-alpha-iso-pravastatin -> H2O + NADP+ + 5,6-epoxy-3-alpha-iso-pravastatin in the endoplasmic reticulum. oxidation of 3-alpha-iso-pravastatin to 5,6-epoxy-3-alpha-iso-pravastatin in hepatocytes (EC 1.14.13.-), encoded by CYP3A22. PMID 9929499, 1680649, 9804052, 11192474.
- 5,6-epoxy-3-alpha-iso-pravastatin [endoplasmic reticulum] <-> 5,6-epoxy-3-alpha-iso-pravastatin [cytosol]. 56EPPVSitr, no gene assigned.
- ATP [cytosol] + H2O [cytosol] + 5,6-epoxy-3-alpha-iso-pravastatin [cytosol] -> ADP [cytosol] + H+ [cytosol] + Pi [cytosol] + 5,6-epoxy-3-alpha-iso-pravastatin [extracellular]. efflux of 5,6-epoxy-3-alpha-iso-pravastatin into bile, encoded by ABCG2A or ABCC2 or ABCB11. PMID 16714062, 17177112.
- 5,6-epoxy-3-alpha-iso-pravastatin [cytosol] <-> 5,6-epoxy-3-alpha-iso-pravastatin [extracellular]. exit of 5,6-epoxy-3-alpha-iso-pravastatin into hepatic vein, no gene assigned. PMID 1680649, 11192473, 9804052, 16714062, 18563955.
- 5-hydroxy-fluvastatin-glucuronide [cytosol] <-> 5-hydroxy-fluvastatin-glucuronide [extracellular]. exit of 5-hydroxy-fluvastatin-glucuronide into hepatic vein for excretion in urine, no gene assigned. PMID 8104114, 11368292.
- H2O + 6'-beta-carboxy-simvastatin-lactone form -> H+ + 6'-beta-carboxy-simvastatin-acid form in the cytosol. conversion of 6-beta-carboxy simvastatin lactone to acid form (EC 3.1.1.2), encoded by PON3. PMID 1976071, 9321523.
- ATP [cytosol] + H2O [cytosol] + 6'-beta-carboxy-simvastatin-acid form [cytosol] -> ADP [cytosol] + H+ [cytosol] + Pi [cytosol] + 6'-beta-carboxy-simvastatin-acid form [extracellular]. efflux of 6-beta-carboxy-simvastatin-acid form into bile, no gene assigned. PMID 19482594, 16321621, 15497697.
- 6'-beta-hydroxy-lovastatin lactone form [extracellular] <-> 6'-beta-hydroxy-lovastatin lactone form [cytosol]. uptake of 6-beta-hydroxy-lovastatin by hepatocytes, no gene assigned. PMID 16714062, 19785645.
- H2O + 6'-beta-hydroxy-lovastatin lactone form -> H+ + 6'-beta-hydroxy-lovastatin-acid form in the cytosol. conversion of lactone form of 6-beta-hydroxy-lovastatin to acid form (EC 3.1.1.2), encoded by PON3. PMID 7905377.
- 6'-beta-hydroxy-lovastatin-acid form -> 3'-hydroxy-iso-delta-4',5'-hydroxy acid form of lovastatin in the cytosol. acid catalyzed rearrangement of 6-beta-hydroxy-lovastatin-acid form, no gene assigned. PMID 7905377.
- ATP [cytosol] + H2O [cytosol] + 3'-hydroxy-iso-delta-4',5'-hydroxy acid form of lovastatin [cytosol] -> ADP [cytosol] + H+ [cytosol] + Pi [cytosol] + 3'-hydroxy-iso-delta-4',5'-hydroxy acid form of lovastatin [extracellular]. release of 3-hydroxy-iso-delta-4,5-hydroxy acid form of lovastatin into bile, encoded by ABCB1 or LOC100522267 or LOC100522455.
- 6'-beta-hydroxy-lovastatin-acid form [endoplasmic reticulum] <-> 6'-beta-hydroxy-lovastatin-acid form [cytosol]. 6HLVSTACIDitr, no gene assigned.
- 6'-beta-hydroxy-lovastatin lactone form [endoplasmic reticulum] <-> 6'-beta-hydroxy-lovastatin lactone form [cytosol]. 6HLVSTitr, no gene assigned.
- H2O + 6'-beta-hydroxy-methyl-simvastatin-lactone form -> H+ + 6'-beta-hydroxy-methyl-simvastatin-acid form in the cytosol. conversion of 6-beta-hydroxy-methyl simvastatin lactone to acid form (EC 3.1.1.2), encoded by PON3. PMID 1976071, 9321523.
- ATP [cytosol] + H2O [cytosol] + 6'-beta-hydroxy-methyl-simvastatin-acid form [cytosol] -> ADP [cytosol] + H+ [cytosol] + Pi [cytosol] + 6'-beta-hydroxy-methyl-simvastatin-acid form [extracellular]. efflux of 6-beta-hydroxy-methyl-simvastatin-acid into bile, no gene assigned. PMID 19482594, 16321621, 15497697.
- 6'-exomethylene-lovastatin lactone form [extracellular] <-> 6'-exomethylene-lovastatin lactone form [cytosol]. uptake of 6-exomethylene-lovastatin by hepatocytes, no gene assigned. PMID 16714062, 19785645.
- H2O + 6'-exomethylene-lovastatin lactone form -> H+ + 6'-exomethylene-lovastatin-acid form in the cytosol. conversion of lactone form of 6-exomethylene-lovastatin to acid form (EC 3.1.1.2), encoded by PON3. PMID 9929499, 15772423, 1929403.
- ATP [cytosol] + H2O [cytosol] + 6'-exomethylene-lovastatin-acid form [cytosol] -> ADP [cytosol] + H+ [cytosol] + Pi [cytosol] + 6'-exomethylene-lovastatin-acid form [extracellular]. release of 6-exomethylene-lovastatin-acid form into bile, encoded by ABCB1 or LOC100522267 or LOC100522455.
- 6'-exomethylene-lovastatin-acid form [endoplasmic reticulum] <-> 6'-exomethylene-lovastatin-acid form [cytosol]. 6MELVACIDitr, no gene assigned.
- 6'-exomethylene-lovastatin lactone form [endoplasmic reticulum] <-> 6'-exomethylene-lovastatin lactone form [cytosol]. 6MELVSTitr, no gene assigned.
- 6-hydroxy-fluvastatin-glucuronide [cytosol] <-> 6-hydroxy-fluvastatin-glucuronide [extracellular]. exit of 6-hydroxy-fluvastatin-glucuronide into hepatic vein for excretion in urine, no gene assigned. PMID 8104114, 11368292.
- ATP [cytosol] + H2O [cytosol] + 6-hydroxy-fluvastatin [cytosol] -> ADP [cytosol] + H+ [cytosol] + Pi [cytosol] + 6-hydroxy-fluvastatin [extracellular]. efflux of 6-hydroxy-fluvastatin into bile for excretion into faeces, no gene assigned. PMID 16046661, 16026004, 11368292.
- UDP-glucuronate + 7-beta-OH-gliclazide -> H+ + UDP + 7-beta-OH-gliclazide-glucuronide in the endoplasmic reticulum. glucuronidation of 7-beta-OH-gliclazide-glucuronide in hepatocytes, no gene assigned. PMID 3984386.
- 7-beta-OH-gliclazide-glucuronide [endoplasmic reticulum] <-> 7-beta-OH-gliclazide-glucuronide [cytosol]. 7BHGLZGLCitr, no gene assigned.
- ATP [cytosol] + H2O [cytosol] + 7-beta-OH-gliclazide-glucuronide [cytosol] -> ADP [cytosol] + H+ [cytosol] + Pi [cytosol] + 7-beta-OH-gliclazide-glucuronide [extracellular]. excretion of 7-beta-OH-gliclazide-glucuronide into bile, no gene assigned. PMID 1794262.
- 7-beta-OH-gliclazide-glucuronide [cytosol] <-> 7-beta-OH-gliclazide-glucuronide [extracellular]. excretion of 7-beta-OH-gliclazide-glucuronide into hepatic vein, no gene assigned. PMID 8825191.
- H+ + NADPH + O2 + 3-alpha-iso-pravastatin -> H2O + NADP+ + 7-hydroxy-3-alpha-iso-pravastatin in the endoplasmic reticulum. oxidation of 3-alpha-iso-pravastatin to 7-hydroxy-3-alpha-iso-pravastatin in hepatocytes (EC 1.14.13.-), encoded by CYP3A22. PMID 9929499, 1680649, 9804052, 11192474.
- 7-hydroxy-3-alpha-iso-pravastatin [endoplasmic reticulum] <-> 7-hydroxy-3-alpha-iso-pravastatin [cytosol]. 7HPVSitr, no gene assigned.
- ATP [cytosol] + H2O [cytosol] + 7-hydroxy-3-alpha-iso-pravastatin [cytosol] -> ADP [cytosol] + H+ [cytosol] + Pi [cytosol] + 7-hydroxy-3-alpha-iso-pravastatin [extracellular]. efflux of 7-hydroxy-3-alpha-iso-pravastatin into bile, encoded by ABCG2A or ABCC2 or ABCB11. PMID 16714062, 17177112.
- 7-hydroxy-3-alpha-iso-pravastatin [cytosol] <-> 7-hydroxy-3-alpha-iso-pravastatin [extracellular]. exit of 7-hydroxy-3-alpha-iso-pravastatin into hepatic vein, no gene assigned. PMID 1680649, 11192473, 9804052, 16714062, 18563955.
- H+ [extracellular] + allopurinol [extracellular] -> H+ [cytosol] + allopurinol [cytosol]. uptake of allopurinol by the enterocytes, encoded by SLC28A3. PMID 17655371.
- H2O + O2 + allopurinol -> H2O2 + oxypurinol in the cytosol. oxidation of allopurinol to oxypurinol in hepatocytes (EC 1.17.3.2, 1.2.3.1), encoded by XDH or AOX1. PMID 17655371.
- oxypurinol + udp-ribose -> H+ + UDP + oxypurinol-1-riboside in the cytosol. conjugation of oxypurinol to oxypurinol-1-riboside, no gene assigned. PMID 17655371.
- oxypurinol-1-riboside [cytosol] <-> oxypurinol-1-riboside [extracellular]. release of oxypurinol-1-riboside into hepatic vein, no gene assigned. PMID 17655371.
- oxypurinol + udp-ribose -> H+ + UDP + oxypurinol-7-riboside in the cytosol. conjugation of oxypurinol to oxypurinol-7-riboside, no gene assigned. PMID 17655371.
- oxypurinol-7-riboside [cytosol] <-> oxypurinol-7-riboside [extracellular]. release of oxypurinol-7-riboside into hepatic vein, no gene assigned. PMID 17655371.
- oxypurinol [extracellular] <-> oxypurinol [cytosol]. uptake of oxypurinol by hepatocytes, encoded by SLC22A7. PMID 17655371.
- H+ [cytosol] + oxypurinol [cytosol] <-> H+ [extracellular] + oxypurinol [extracellular]. release of oxypurinol into portal blood, no gene assigned. PMID 17655371.
- allopurinol [extracellular] <-> allopurinol [cytosol]. uptake of allopurinol by the hepatocytes, encoded by SLC22A7. PMID 17655371.
- Na+ [extracellular] + allopurinol [extracellular] -> Na+ [cytosol] + allopurinol [cytosol]. uptake of allopurinol by the enterocytes, encoded by SLC28A1 or SLC28A2 or SLC28A3. PMID 14625347, 17722647.
- AM1Ac (cyclosporine) [cytosol] <-> AM1Ac (cyclosporine) [extracellular]. efflux of AM1Ac-cyclosporine into hepatic vein, no gene assigned. PMID 1788988, 8361996, 8595701, 3276417.
- ATP [cytosol] + H2O [cytosol] + AM1c-glucuronide (cyclosporine) [cytosol] -> ADP [cytosol] + H+ [cytosol] + Pi [cytosol] + AM1c-glucuronide (cyclosporine) [extracellular]. efflux of AM1c-glucuronide into bile, no gene assigned. PMID 8361996, 8595701, 3276417, 1788988.
- S-carboxy ibuprofen glucuronide [cytosol] <-> S-carboxy ibuprofen glucuronide [extracellular]. release of S-carboxy ibuprofen glucuronide into hepatic vein, no gene assigned. PMID 9515184.
- R-carboxy ibuprofen [cytosol] <-> R-carboxy ibuprofen [extracellular]. release of R-carboxy ibuprofen into hepatic vein, no gene assigned. PMID 9515184.
- S-carboxy ibuprofen [cytosol] <-> S-carboxy ibuprofen [extracellular]. release of S-carboxy ibuprofen into hepatic vein, no gene assigned. PMID 9515184.
- O2 + Methyl-hydroxy-gliclazide -> H+ + H2O + carboxy-gliclazide in the endoplasmic reticulum. oxidation of methyl-hydroxy-gliclazide to carboxy-gliclazide in hepatocytes, no gene assigned. PMID 18204476, 1794262, 17517049, 8825191, 3984386.
- carboxy-gliclazide [endoplasmic reticulum] <-> carboxy-gliclazide [cytosol]. CRGLZitr, no gene assigned.
- ATP [cytosol] + H2O [cytosol] + carboxy-gliclazide [cytosol] -> ADP [cytosol] + H+ [cytosol] + Pi [cytosol] + carboxy-gliclazide [extracellular]. excretion of carboxy-gliclazide into bile, no gene assigned. PMID 1794262.
- carboxy-gliclazide [cytosol] <-> carboxy-gliclazide [extracellular]. excretion of carboxy-gliclazide into hepatic vein, no gene assigned. PMID 8825191.
- H+ + H2O + SAH + cerivastatin-M31 -> SAM + cerivastatin-M23 in the cytosol. de-lactonization of cerivastatin-M31 to cerivastatin-M23 in hepatocytes, no gene assigned. PMID 9172950, 11950779, 15801541.
- ATP [cytosol] + H2O [cytosol] + cerivastatin-M23 [cytosol] -> ADP [cytosol] + H+ [cytosol] + Pi [cytosol] + cerivastatin-M23 [extracellular]. efflux of cerivastatin-M23 into bile, encoded by ABCG2A.
- cerivastatin-M23 [cytosol] <-> cerivastatin-M23 [extracellular]. exit of cerivastatin-M23 into hepatic vein, no gene assigned. PMID 10976657.
- deoxy-fluvastatin-dinor [cytosol] <-> deoxy-fluvastatin-dinor [extracellular]. exit of deoxy-fluvastatin-dinor into hepatic vein for excretion in urine, no gene assigned. PMID 8104114, 11368292.
- ATP [cytosol] + H2O [cytosol] + N-desisopropyl-fluvastatin [cytosol] -> ADP [cytosol] + H+ [cytosol] + Pi [cytosol] + N-desisopropyl-fluvastatin [extracellular]. efflux of N-desisopropyl-fluvastatin into bile for excretion into faeces, no gene assigned. PMID 16046661, 16026004, 11368292.
- ATP [cytosol] + H2O [cytosol] + 31-O-Desmethyl,19-Hydroxy,37, 39-Epoxy-tacrolimus [cytosol] -> ADP [cytosol] + H+ [cytosol] + Pi [cytosol] + 31-O-Desmethyl,19-Hydroxy,37, 39-Epoxy-tacrolimus [extracellular]. efflux of 31-O-Desmethyl,19-Hydroxy,37, 39-Epoxy-tacrolimus into bile, no gene assigned. PMID 10348790, 17965516, 12190331, 7534100.
- 31-O-Desmethyl,19-Hydroxy,37, 39-Epoxy-tacrolimus [cytosol] -> 31-O-Desmethyl,19-Hydroxy,37, 39-Epoxy-tacrolimus [extracellular]. exit of 31-O-Desmethyl,19-Hydroxy,37, 39-Epoxy-tacrolimus into hepatic vein, no gene assigned. PMID 10348790, 17965516, 12190331, 7534100.
- des-isopropyl-dihydro-fluvastatin-tetranor-glucuronide [cytosol] <-> des-isopropyl-dihydro-fluvastatin-tetranor-glucuronide [extracellular]. exit of des-isopropyl-dihydro-fluvastatin-tetranor-glucuronide into hepatic vein for excretion in urine, no gene assigned. PMID 8104114, 11368292.
- des-isopropyl-dihydro-fluvastatin-tetranor [cytosol] <-> des-isopropyl-dihydro-fluvastatin-tetranor [extracellular]. exit of des-isopropyl-dihydro-fluvastatin-tetranor into hepatic vein for excretion in urine, no gene assigned. PMID 8104114, 11368292.
- ATP [cytosol] + H2O [cytosol] + glucuronide-conjugate of 3-methoxy-acetaminophen [cytosol] -> ADP [cytosol] + H+ [cytosol] + Pi [cytosol] + glucuronide-conjugate of 3-methoxy-acetaminophen [extracellular]. efflux of glucuronide-conjugate of 3-methoxy-acetaminophen into hepatic vein, no gene assigned. PMID 1026559, 11215692.
- ATP [cytosol] + H2O [cytosol] + glucuronide-thiomethyl-acetaminophen conjugate [cytosol] -> ADP [cytosol] + H+ [cytosol] + Pi [cytosol] + glucuronide-thiomethyl-acetaminophen conjugate [extracellular]. efflux of glucuronide-thiomethyl-acetaminophen conjugate into hepatic vein, no gene assigned. PMID 1026559, 11215692.
- urate [cytosol] + ibuprofen-R [extracellular] <-> urate [extracellular] + ibuprofen-R [cytosol]. uptake of ibuprofen-R into hepatocytes, no gene assigned. PMID 9918568, 21389119, 10462545, 18309312, 12883891.
- ATP + CoA + ibuprofen-R -> AMP + PPi + ibuprofen-CoA-R form in the cytosol. thioesterification of ibuprofen_R in hepatocytes (EC 6.2.1.3), encoded by ACSL1. PMID 10725307, 1859831, 8381432, 18988084.
- ibuprofen-R [extracellular] <-> ibuprofen-R [cytosol]. passive diffusion of ibuprofen_R, no gene assigned. PMID 20726987.
- ibuprofen-R [cytosol] <-> ibuprofen-R [endoplasmic reticulum]. IBUP Ritr, no gene assigned.
- H+ + NADPH + O2 + ibuprofen-R -> H2O + NADP+ + 2-hydroxy-R-ibuprofen in the endoplasmic reticulum. oxidation of R-ibuprofen to 2-hydroxy-ibuprofen in heaptocytes (EC 1.14.13.-, 1.14.14.1), encoded by CYP3A22. PMID 9296349, 18787056.
- 2-hydroxy-R-ibuprofen [endoplasmic reticulum] <-> 2-hydroxy-R-ibuprofen [cytosol]. 2HIBUP Ritr, no gene assigned.
- 2-hydroxy-R-ibuprofen [cytosol] <-> 2-hydroxy-R-ibuprofen [extracellular]. release of R-2-hydroxy-ibuprofen into hepatic vein, no gene assigned. PMID 9515184.
- H+ + NADPH + O2 + ibuprofen-R -> H2O + NADP+ + 3-hydroxy R-ibuprofen in the endoplasmic reticulum. oxidation of R-ibuprofen to 3-hydroxy-ibuprofen in heaptocytes (EC 1.14.13.-, 1.14.14.1), encoded by CYP3A22. PMID 9296349, 18787056.
- 3-hydroxy R-ibuprofen [endoplasmic reticulum] <-> 3-hydroxy R-ibuprofen [cytosol]. 3HIBUP Ritr, no gene assigned.
- 3-hydroxy R-ibuprofen [cytosol] <-> 3-hydroxy R-ibuprofen [extracellular]. release of R-3-hydroxy-ibuprofen into hepatic vein, no gene assigned. PMID 9515184.
- urate [cytosol] + ibuprofen-S [extracellular] <-> urate [extracellular] + ibuprofen-S [cytosol]. uptake of ibuprofen-S into hepatocytes, no gene assigned. PMID 9918568, 21389119, 10462545, 18309312, 12883891.
- ATP [cytosol] + H2O [cytosol] + ibuprofen-S [cytosol] -> ADP [cytosol] + H+ [cytosol] + Pi [cytosol] + ibuprofen-S [extracellular]. biliary excretion of ibuprofen from hepatocytes, no gene assigned. PMID 20032540.
- ibuprofen-S [extracellular] <-> ibuprofen-S [cytosol]. passive diffusion of ibuprofen_S, no gene assigned. PMID 20726987.
- ibuprofen-S [cytosol] <-> ibuprofen-S [endoplasmic reticulum]. IBUP Sitr, no gene assigned.
- UDP-glucuronate + ibuprofen-S -> UDP + ibuprofen acyl glucuronide in the endoplasmic reticulum. glucuronidation of ibuprofen in hepatocytes (EC 2.4.1.17), encoded by UGT1A6. PMID 21862693, 11154740, 10836148, 20926620.
- ibuprofen acyl glucuronide [endoplasmic reticulum] <-> ibuprofen acyl glucuronide [cytosol]. IBUPGLUCitr, no gene assigned.
- ibuprofen acyl glucuronide [extracellular] <-> ibuprofen acyl glucuronide [cytosol]. uptake of ibuprofen acyl glucuronide into hepatocytes, no gene assigned.
- ATP [cytosol] + H2O [cytosol] + ibuprofen acyl glucuronide [cytosol] -> ADP [cytosol] + H+ [cytosol] + Pi [cytosol] + ibuprofen acyl glucuronide [extracellular]. release of iboprofen acyl glucuronides into the portal blood, no gene assigned. PMID 19889793.
- H+ + NADPH + O2 + ibuprofen-S -> H2O + NADP+ + 2-hydroxy-S-ibuprofen in the endoplasmic reticulum. oxidation of S-ibuprofen to 2-hydroxy-ibuprofen in heaptocytes (EC 1.14.13.-, 1.14.14.1), encoded by CYP3A22. PMID 9296349, 12296989, 18787056.
- UDP-glucuronate + 2-hydroxy-S-ibuprofen -> UDP + 2-hydroxy S-ibuprofen-glucuronide in the endoplasmic reticulum. glucuronidation of S-2-hydroxy ibuprofen (EC 2.4.1.17), encoded by UGT1A6. PMID 9515184.
- 2-hydroxy S-ibuprofen-glucuronide [endoplasmic reticulum] <-> 2-hydroxy S-ibuprofen-glucuronide [cytosol]. 2HIBUPGLUC Sitr, no gene assigned.
- 2-hydroxy S-ibuprofen-glucuronide [cytosol] <-> 2-hydroxy S-ibuprofen-glucuronide [extracellular]. release of 2-hydroxy S-ibuprofen-glucuronide into hepatic vein, no gene assigned. PMID 9515184.
- 2-hydroxy-S-ibuprofen [endoplasmic reticulum] <-> 2-hydroxy-S-ibuprofen [cytosol]. 2HIBUP Sitr, no gene assigned.
- 2-hydroxy-S-ibuprofen [cytosol] <-> 2-hydroxy-S-ibuprofen [extracellular]. release of S-2-hydroxy-ibuprofen into hepatic vein, no gene assigned. PMID 9515184.
- H+ + NADPH + O2 + ibuprofen-S -> H2O + NADP+ + 3-hydroxy S-ibuprofen in the endoplasmic reticulum. oxidation of S-ibuprofen to 3-hydroxy-ibuprofen in heaptocytes (EC 1.14.13.-, 1.14.14.1), encoded by CYP3A22. PMID 9296349, 18787056.
- UDP-glucuronate + 3-hydroxy S-ibuprofen -> UDP + 3-hydroxy S-ibuprofen-glucuronide in the endoplasmic reticulum. glucuronidation of S-3-hydroxy ibuprofen (EC 2.4.1.17), encoded by UGT1A6. PMID 9515184.
- 3-hydroxy S-ibuprofen-glucuronide [endoplasmic reticulum] <-> 3-hydroxy S-ibuprofen-glucuronide [cytosol]. 3HIBUPGLUC Sitr, no gene assigned.
- 3-hydroxy S-ibuprofen-glucuronide [cytosol] <-> 3-hydroxy S-ibuprofen-glucuronide [extracellular]. release of 3-hydroxy S-ibuprofen-glucuronide into hepatic vein, no gene assigned. PMID 9515184.
- 3-hydroxy S-ibuprofen [endoplasmic reticulum] <-> 3-hydroxy S-ibuprofen [cytosol]. 3HIBUP Sitr, no gene assigned.
- 3-hydroxy S-ibuprofen [cytosol] <-> 3-hydroxy S-ibuprofen [extracellular]. release of S-3-hydroxy-ibuprofen into hepatic vein, no gene assigned. PMID 9515184.
- H2O + ibuprofen-CoA-S form -> CoA + H+ + ibuprofen-S in the cytosol. hydrolysis of ibuprofen-CoA in hepatocytes (EC 3.1.2.2, 3.1.2.27, 3.1.2.-), encoded by LOC100158115 or ACOT8 or ACOT11. PMID 9299485.
- taurine + ibuprofen-CoA-S form -> CoA + H+ + taurine conjugate of S-ibuprofen in the cytosol. taurine conjugation of S-ibuprofen, no gene assigned.
- taurine conjugate of S-ibuprofen [cytosol] <-> taurine conjugate of S-ibuprofen [extracellular]. release of taurine conjugate of S-ibuprofen into hepatic vein, no gene assigned. PMID 9515184.
- Losartan-E3174/ losartan-M6 [extracellular] <-> Losartan-E3174/ losartan-M6 [cytosol]. uptake of Losartan-E3174 into hepatocytes via diffusion, no gene assigned. PMID 16029066.
- chloride [cytosol] + Losartan-E3174/ losartan-M6 [extracellular] <-> chloride [extracellular] + Losartan-E3174/ losartan-M6 [cytosol]. uptake of Losartan-E3174 into hepatocytes, no gene assigned. PMID 12024214.
- Losartan-E3174/ losartan-M6 [endoplasmic reticulum] <-> Losartan-E3174/ losartan-M6 [cytosol]. LST4EXPitr, no gene assigned.
- chloride [cytosol] + Losartan-N2-glucuronide / Losartan-M7 [extracellular] <-> chloride [extracellular] + Losartan-N2-glucuronide / Losartan-M7 [cytosol]. uptake of Losartan-N2-glucuronide / Losartan-M7 into hepatocytes, no gene assigned. PMID 12024214.
- Losartan-N2-glucuronide / Losartan-M7 [extracellular] <-> Losartan-N2-glucuronide / Losartan-M7 [cytosol]. uptake of Losartan-N2-glucuronide / Losartan-M7 into hepatocytes via diffusion, no gene assigned. PMID 16029066.
- Losartan-N2-glucuronide / Losartan-M7 [endoplasmic reticulum] <-> Losartan-N2-glucuronide / Losartan-M7 [cytosol]. LSTNM7itr, no gene assigned.
- chloride [cytosol] + Losartan [extracellular] <-> chloride [extracellular] + Losartan [cytosol]. uptake of losartan via antiport into enterocytes, no gene assigned. PMID 12024214.
- ATP [cytosol] + H2O [cytosol] + Losartan [cytosol] -> ADP [cytosol] + H+ [cytosol] + Pi [cytosol] + Losartan [extracellular]. efflux of losartan by P-gp from the enterocytes into lumen (EC 3.6.3.44), encoded by ABCB1 or LOC100522267 or LOC100522455. PMID 20103563.
- Losartan [extracellular] <-> Losartan [cytosol]. uptake of losartan via diffusion into enterocytes, no gene assigned. PMID 10725273, 18824524.
- Losartan [cytosol] <-> Losartan [endoplasmic reticulum]. LSTNitr, no gene assigned.
- O2 + Losartan -> H+ + H2O + Losartan-E3174/ losartan-M6 in the endoplasmic reticulum. oxidation of losartan to active metabolite EXP3174 (M6) in hepatocytes (EC 1.14.13.-), encoded by CYP3A22. PMID 16029066, 7736913, 1352222, 8529329, 7736926, 11408373.
- UDP-glucuronate + Losartan-E3174/ losartan-M6 -> UDP + Losartan-M4 (glucuronide derivative) in the endoplasmic reticulum. glucuronidation of losartan-M6 to losartan-M4 in hepatocytes, no gene assigned. PMID 16029066, 1352222, 18378273.
- Losartan-M4 (glucuronide derivative) [cytosol] <-> Losartan-M4 (glucuronide derivative) [endoplasmic reticulum]. LSTNM4itr, no gene assigned.
- H+ + NADPH + O2 + Losartan -> H2O + NADP+ + Losartan-M1 in the endoplasmic reticulum. oxidation of losartan to Losartan-M1 in hepatocytes (EC 1.14.13.-), encoded by CYP3A22. PMID 16029066, 1352222, 18378273.
- Losartan-M1 [cytosol] <-> Losartan-M1 [endoplasmic reticulum]. LSTNM1itr, no gene assigned.
- H+ + NADPH + O2 + Losartan -> H2O + NADP+ + Losartan-M2 in the endoplasmic reticulum. oxidation of losartan to Losartan-M2 in hepatocytes (EC 1.14.13.-), encoded by CYP3A22. PMID 16029066, 1352222, 18378273.
- Losartan-M2 [cytosol] <-> Losartan-M2 [endoplasmic reticulum]. LSTNM2itr, no gene assigned.
- H+ + NADPH + O2 + Losartan -> H2O + NADP+ + Losartan-M5 in the endoplasmic reticulum. oxidation of losartan to Losartan-M5 in hepatocytes (EC 1.14.13.-), encoded by CYP3A22. PMID 16029066, 1352222, 18378273.
- Losartan-M5 [cytosol] <-> Losartan-M5 [endoplasmic reticulum]. LSTNM5itr, no gene assigned.
- UDP-glucuronate + Losartan -> UDP + Losartan-N2-glucuronide / Losartan-M7 in the endoplasmic reticulum. glucuronidation of losartan to losartan-M7/Losartan-N2-glucuronide in hepatocytes (EC 2.4.1.17), encoded by UGT1A6. PMID 16029066, 1352222, 18378273.
- chloride [extracellular] + Torasemide-M1 [cytosol] <-> chloride [cytosol] + Torasemide-M1 [extracellular]. efflux of Torasemide-M1 into hepatic vein, no gene assigned. PMID 9474471, 16934049, 10919840.
- chloride [extracellular] + Torasemide-M3 [cytosol] <-> chloride [cytosol] + Torasemide-M3 [extracellular]. efflux of Torasemide-M3 into hepatic vein, no gene assigned. PMID 9474471, 16934049, 10919840.
- chloride [extracellular] + Torasemide-M5 [cytosol] <-> chloride [cytosol] + Torasemide-M5 [extracellular]. efflux of Torasemide-M5 into hepatic vein, no gene assigned. PMID 9474471, 16934049, 10919840.
- chloride [extracellular] + Torasemide [cytosol] <-> chloride [cytosol] + Torasemide [extracellular]. efflux of Torasemide into hepatic vein, no gene assigned. PMID 9474471, 16934049, 10919840.
- HCO3- [cytosol] + Torasemide [extracellular] <-> HCO3- [extracellular] + Torasemide [cytosol]. uptake of torasemide into enterocytes via antiport, no gene assigned.
- HCO3- [cytosol] + 2-hydroxy-atorvastatin-acid / ortho-hydroxy-atorvastatin acid [extracellular] <-> HCO3- [extracellular] + 2-hydroxy-atorvastatin-acid / ortho-hydroxy-atorvastatin acid [cytosol]. uptake of 2-hydroxy-atorvastatin-acid into hepatocytes, encoded by SLCO2B1 or SLCO1B2. PMID 21942630.
- ATP + 2-hydroxy-atorvastatin-acid / ortho-hydroxy-atorvastatin acid -> AMP + PPi + 2-hydroxy-atorvastatin-lactone / ortho-hydroxy-atorvastatin lactone in the cytosol. conversion of 2-hydroxy-atorvastatin-acid to its lactone form in hepatocytes, no gene assigned. PMID 11038166, 14531725, 11950779.
- H2O + 2-hydroxy-atorvastatin-lactone / ortho-hydroxy-atorvastatin lactone -> H+ + 2-hydroxy-atorvastatin-acid / ortho-hydroxy-atorvastatin acid in the cytosol. conversion of 2-hydroxy-atorvastatin-lactone to its acid form in hepatocytes (EC 3.1.1.2), encoded by PON3. PMID 11038166, 14531725, 11950779.
- ATP [cytosol] + H2O [cytosol] + 2-hydroxy-atorvastatin-acid / ortho-hydroxy-atorvastatin acid [cytosol] -> ADP [cytosol] + H+ [cytosol] + Pi [cytosol] + 2-hydroxy-atorvastatin-acid / ortho-hydroxy-atorvastatin acid [extracellular]. efflux of 2-hydroxy-atorvastatin-acid into bile, encoded by ABCC2 or ABCB1 or LOC100522267 or LOC100522455. PMID 17470524, 16258024.
- 2-hydroxy-atorvastatin-acid / ortho-hydroxy-atorvastatin acid [cytosol] <-> 2-hydroxy-atorvastatin-acid / ortho-hydroxy-atorvastatin acid [extracellular]. efflux of 2-hydroxy-atorvastatin-acid into portal blood, no gene assigned. PMID 14531725, 9804052, 12036392, 18720283.
- 2-hydroxy-atorvastatin-acid / ortho-hydroxy-atorvastatin acid [endoplasmic reticulum] <-> 2-hydroxy-atorvastatin-acid / ortho-hydroxy-atorvastatin acid [cytosol]. 2HATVACIDitr, no gene assigned.
- ATP [cytosol] + H2O [cytosol] + 2-hydroxy-atorvastatin-lactone / ortho-hydroxy-atorvastatin lactone [cytosol] -> ADP [cytosol] + H+ [cytosol] + Pi [cytosol] + 2-hydroxy-atorvastatin-lactone / ortho-hydroxy-atorvastatin lactone [extracellular]. efflux of 2-hydroxy-atorvastatin-lactone into bile, encoded by ABCC2 or ABCB1 or LOC100522267 or LOC100522455. PMID 17470524, 16258024.
- 2-hydroxy-atorvastatin-lactone / ortho-hydroxy-atorvastatin lactone [cytosol] <-> 2-hydroxy-atorvastatin-lactone / ortho-hydroxy-atorvastatin lactone [extracellular]. efflux of 2-hydroxy-atorvastatin-lactone into portal blood, no gene assigned. PMID 14531725, 9804052, 12036392, 18720283.
- HCO3- [cytosol] + 2-hydroxy-atorvastatin-lactone / ortho-hydroxy-atorvastatin lactone [extracellular] <-> HCO3- [extracellular] + 2-hydroxy-atorvastatin-lactone / ortho-hydroxy-atorvastatin lactone [cytosol]. uptake of 2-hydroxy-atorvastatin-lactone into hepatocytes, encoded by SLCO2B1 or SLCO1B2. PMID 21942630.
- HCO3- [cytosol] + 3'-alpha,5'beta-dihydroxy-pravastatin / 3'-alpha5'beta6'beta-trihydroxy pravastatin [extracellular] <-> HCO3- [extracellular] + 3'-alpha,5'beta-dihydroxy-pravastatin / 3'-alpha5'beta6'beta-trihydroxy pravastatin [cytosol]. uptake of 3-alpha-5-beta-dihydroxy pravastatin by hepatocytes, encoded by SLCO2B1 or SLCO1B2. PMID 17177112.
- 3'-alpha,5'beta-dihydroxy-pravastatin / 3'-alpha5'beta6'beta-trihydroxy pravastatin [cytosol] <-> 3'-alpha,5'beta-dihydroxy-pravastatin / 3'-alpha5'beta6'beta-trihydroxy pravastatin [extracellular]. 3-alpha-5-beta-dihydroxy pravastatin exit into portal blood, no gene assigned. PMID 11192473.
- 3'-alpha,5'beta-dihydroxy-pravastatin / 3'-alpha5'beta6'beta-trihydroxy pravastatin [endoplasmic reticulum] <-> 3'-alpha,5'beta-dihydroxy-pravastatin / 3'-alpha5'beta6'beta-trihydroxy pravastatin [cytosol]. 35DHPVSitr, no gene assigned.
- HCO3- [cytosol] + 3'-S-hydroxy-pravastatin [extracellular] <-> HCO3- [extracellular] + 3'-S-hydroxy-pravastatin [cytosol]. uptake of 3-hydroxy pravastatin by hepatocytes, encoded by SLCO2B1 or SLCO1B2. PMID 17177112.
- ATP [cytosol] + H2O [cytosol] + 3'-S-hydroxy-pravastatin [cytosol] -> ADP [cytosol] + H+ [cytosol] + Pi [cytosol] + 3'-S-hydroxy-pravastatin [extracellular]. efflux of 3-S-hydroxy-pravastatin into bile, encoded by ABCG2A or ABCC2 or ABCB11. PMID 16714062, 17177112.
- 3'-S-hydroxy-pravastatin [cytosol] <-> 3'-S-hydroxy-pravastatin [extracellular]. 3-hydroxy pravastatin exit into portal blood, no gene assigned. PMID 11192473.
- 3'-S-hydroxy-pravastatin [endoplasmic reticulum] <-> 3'-S-hydroxy-pravastatin [cytosol]. 3HPVSitr, no gene assigned.
- ATP + CoA + 3'-S-hydroxy-pravastatin -> AMP + PPi + 3'-S-hydroxy-pravastatin-CoA in the cytosol. 3HPVSCOAhc, no gene assigned.
- 3'-S-hydroxy-pravastatin-CoA [mitochondria] <-> 3'-S-hydroxy-pravastatin-CoA [cytosol]. 3HPVSCOAitm, no gene assigned.
- 3'-S-hydroxy-pravastatin-CoA [cytosol] <-> 3'-S-hydroxy-pravastatin-CoA [peroxisome]. 3HPVSCOAitx, no gene assigned.
- 2 CoA + 2 H2O + 2 NAD+ + O2 + 3'-S-hydroxy-pravastatin-CoA -> 2 acetyl-CoA + 2 H+ + 2 H2O2 + 2 NADH + 3'-S-hydroxy-pravastatin-tetranor-CoA in the peroxisome. beta oxidation of 3-S-hydroxy-pravastatin-CoA to tetranor-CoA in hepatocytes, peroxisomes (EC 1.3.3.6, 4.2.1.17, 1.1.1.35, 2.3.1.16), encoded by ACAA1 or ACOX1 or HSD17B4 or EHHADH. PMID 1680649.
- HCO3- [cytosol] + 3-alpha-iso-pravastatin [extracellular] <-> HCO3- [extracellular] + 3-alpha-iso-pravastatin [cytosol]. uptake of 3-alpha-iso-pravastatin by hepatocytes, encoded by SLCO2B1 or SLCO1B2. PMID 17177112.
- ATP [cytosol] + H2O [cytosol] + 3-alpha-iso-pravastatin [cytosol] -> ADP [cytosol] + H+ [cytosol] + Pi [cytosol] + 3-alpha-iso-pravastatin [extracellular]. efflux of 3-alpha-iso-pravastatin into bile, encoded by ABCG2A or ABCC2 or ABCB11. PMID 16714062, 17177112.
- 3-alpha-iso-pravastatin [cytosol] <-> 3-alpha-iso-pravastatin [extracellular]. 3-alpha-iso-pravastatin exit into portal blood, no gene assigned. PMID 11192473.
- 3-alpha-iso-pravastatin [endoplasmic reticulum] <-> 3-alpha-iso-pravastatin [cytosol]. 3ISPVSitr, no gene assigned.
- HCO3- [cytosol] + 4-hydroxy-atorvastatin-acid / para-hydroxy-atorvastatin acid [extracellular] <-> HCO3- [extracellular] + 4-hydroxy-atorvastatin-acid / para-hydroxy-atorvastatin acid [cytosol]. uptake of 4-hydroxy-atorvastatin-acid into hepatocytes, encoded by SLCO2B1 or SLCO1B2. PMID 21942630.
- ATP [cytosol] + H2O [cytosol] + 4-hydroxy-atorvastatin-acid / para-hydroxy-atorvastatin acid [cytosol] -> ADP [cytosol] + H+ [cytosol] + Pi [cytosol] + 4-hydroxy-atorvastatin-acid / para-hydroxy-atorvastatin acid [extracellular]. efflux of 4-hydroxy-atorvastatin-acid into bile, encoded by ABCC2 or ABCB1 or LOC100522267 or LOC100522455. PMID 17470524, 16258024.
- 4-hydroxy-atorvastatin-acid / para-hydroxy-atorvastatin acid [cytosol] <-> 4-hydroxy-atorvastatin-acid / para-hydroxy-atorvastatin acid [extracellular]. efflux of 4-hydroxy-atorvastatin-acid into portal blood, no gene assigned. PMID 14531725, 9804052, 12036392, 18720283.
- ATP + 4-hydroxy-atorvastatin-acid / para-hydroxy-atorvastatin acid -> AMP + PPi + 4-hydroxy-atorvastatin-lactone / para-hydroxy-atorvastatin lactone in the cytosol. conversion of 4-hydroxy-atorvastatin-lactone to its acid form in hepatocytes, no gene assigned. PMID 11038166, 14531725, 11950779.
- H2O + 4-hydroxy-atorvastatin-lactone / para-hydroxy-atorvastatin lactone -> H+ + 4-hydroxy-atorvastatin-acid / para-hydroxy-atorvastatin acid in the cytosol. conversion of 4-hydroxy-atorvastatin-lactone to its acid form in hepatocytes (EC 3.1.1.2), encoded by PON3. PMID 11038166, 14531725, 11950779.
- 4-hydroxy-atorvastatin-acid / para-hydroxy-atorvastatin acid [endoplasmic reticulum] <-> 4-hydroxy-atorvastatin-acid / para-hydroxy-atorvastatin acid [cytosol]. 4HATVACIDitr, no gene assigned.
- ATP [cytosol] + H2O [cytosol] + 4-hydroxy-atorvastatin-lactone / para-hydroxy-atorvastatin lactone [cytosol] -> ADP [cytosol] + H+ [cytosol] + Pi [cytosol] + 4-hydroxy-atorvastatin-lactone / para-hydroxy-atorvastatin lactone [extracellular]. efflux of 4-hydroxy-atorvastatin-lactone into bile, encoded by ABCC2 or ABCB1 or LOC100522267 or LOC100522455. PMID 17470524, 16258024.
- 4-hydroxy-atorvastatin-lactone / para-hydroxy-atorvastatin lactone [cytosol] <-> 4-hydroxy-atorvastatin-lactone / para-hydroxy-atorvastatin lactone [extracellular]. efflux of 4-hydroxy-atorvastatin-lactone into portal blood, no gene assigned. PMID 14531725, 9804052, 12036392, 18720283.
- HCO3- [cytosol] + 4-hydroxy-atorvastatin-lactone / para-hydroxy-atorvastatin lactone [extracellular] <-> HCO3- [extracellular] + 4-hydroxy-atorvastatin-lactone / para-hydroxy-atorvastatin lactone [cytosol]. uptake of 4-hydroxy-atorvastatin-lactone into hepatocytes, encoded by SLCO2B1 or SLCO1B2. PMID 21942630.
- 4-hydroxy-atorvastatin-lactone / para-hydroxy-atorvastatin lactone [endoplasmic reticulum] <-> 4-hydroxy-atorvastatin-lactone / para-hydroxy-atorvastatin lactone [cytosol]. 4HATVLACitr, no gene assigned.
- HCO3- [cytosol] + 6-epipravastatin [extracellular] <-> HCO3- [extracellular] + 6-epipravastatin [cytosol]. uptake of 6-epi-pravastatin by hepatocytes, encoded by SLCO2B1 or SLCO1B2. PMID 17177112.
- ATP [cytosol] + H2O [cytosol] + 6-epipravastatin [cytosol] -> ADP [cytosol] + H+ [cytosol] + Pi [cytosol] + 6-epipravastatin [extracellular]. efflux of 6-epipravastatin into bile, encoded by ABCG2A or ABCC2 or ABCB11. PMID 16714062, 17177112.
- 6-epipravastatin [cytosol] <-> 6-epipravastatin [extracellular]. 6-epi-pravastatin exit into portal blood, no gene assigned. PMID 11192473.
- HCO3- [cytosol] + atorvastatin-acid [extracellular] <-> HCO3- [extracellular] + atorvastatin-acid [cytosol]. uptake of atorvastatin by enterocytes, encoded by SLCO2B1. PMID 21710988.
- H+ [extracellular] + atorvastatin-acid [extracellular] <-> H+ [cytosol] + atorvastatin-acid [cytosol]. uptake of atorvastatin by enterocytes by MCT1, encoded by LOC100156854. PMID 10751037, 14695265, 9639576.
- atorvastatin-acid [extracellular] <-> atorvastatin-acid [cytosol]. passive diffusion of atorvastatin into enterocytes, no gene assigned. PMID 21710988, 14531725.
- ATP [cytosol] + H2O [cytosol] + atorvastatin-acid [cytosol] -> ADP [cytosol] + H+ [cytosol] + Pi [cytosol] + atorvastatin-acid [extracellular]. efflux of atorvastatin acid by P-gp from the enterocytes into lumen (EC 3.6.3.44), encoded by ABCB1 or LOC100522267 or LOC100522455. PMID 10751037, 15616150.
- ATP + atorvastatin-acid -> AMP + PPi + atorvastatin-lactone in the cytosol. lactonization of atorvastatin in hepatocytes, no gene assigned. PMID 11038166, 14531725, 11950779.
- H2O + atorvastatin-lactone -> H+ + atorvastatin-acid in the cytosol. conversion of lactone to acid form of atorvastatin in hepatocytes (EC 3.1.1.2), encoded by PON3. PMID 11038166, 14531725, 11950779.
- atorvastatin-acid [cytosol] <-> atorvastatin-acid [endoplasmic reticulum]. ATVACIDitr, no gene assigned.
- H+ + NADPH + O2 + atorvastatin-acid -> H2O + NADP+ + 2-hydroxy-atorvastatin-acid / ortho-hydroxy-atorvastatin acid in the endoplasmic reticulum. oxidation of atorvastatin acid to 2-hydroxy-atorvastatin-acid in hepatocytes (EC 1.14.13.-, 1.14.14.1), encoded by CYP3A22. PMID 14531725, 9804052, 12036392, 15998357, 16388406, 18720283.

Subsystem: Drug metabolism